# Photosynthesis > calvin cycle > ribulose-1,5-bisphosphat carboxylase/oxygenase (RuBisCo) activity > RuBisCo assembly > auxiliary co-chaperone (CPN20)

Organism: Physcomitrium patens
Source: MapMan bin assignment (PLAZA 5.0)

Genes assigned to this bin (5):
LOC112274733, LOC112274710, Pp3c19_4220, LOC112272809, Pp3c19_4270

Identifier: 1.2.1.2.2
Parent bin: Photosynthesis > calvin cycle > ribulose-1,5-bisphosphat carboxylase/oxygenase (RuBisCo) activity > RuBisCo assembly
